LPS O-antigen biosynthesis in Luteimonas chenhongjianii

Class: Bacterial outer membrane biogenesis. Proteins placed by automatic annotation (unreviewed entries).

Member: dTDP-4-dehydrorhamnose reductase (EC 1.1.1.133). Genes: rfbD (CNR27_14700, A0A290XHJ5)
  dTDP-beta-L-rhamnose + NADP(+) = dTDP-4-dehydro-beta-L-rhamnose + NADPH + H(+) [RHEA:21796]
